One subsystem of AGORA2 Clostridium polynesiense MS1, a genome-scale metabolic model of Clostridium polynesiense MS1, version 2.01: 3 reactions and 2 genes.

1. Aminobutyraldehyde Dehydrogenase, EC 1.2.1.-, 1.2.1.19, 1.2.1.3
   4-Aminobutanal + H2O + NAD+ -> 4-Aminobutanoate + 2 H+ + NADH  (cytosol)
   Genes: TA89_RS03595 or TA89_RS08485

2. 4-Aminobutyraldehyde:nad[c]+ oxidoreductase, EC 1.2.1.3
   4-Aminobutanal + H2O + NADP+ <-> 4-Aminobutanoate + 2 H+ + NADPH  (cytosol)
   Genes: TA89_RS08485 or TA89_RS03595

3. Beta-Aminopropion Aldehyde:NAD+ Oxidoreductase
   beta-Aminopropion aldehyde + H2O + NAD+ -> beta-alanine + 2 H+ + NADH  (cytosol)
   Genes: TA89_RS08485 or TA89_RS03595

Subsystem: Beta-alanine metabolism